Organism: Clostridium oryzae. Proteins placed by automatic annotation (unreviewed entries).

Sub-pathway: formate from pyruvate
Step 1 of 1: formate C-acetyltransferase (EC 2.3.1.54). Genes: pflB (CLORY_43500, A0A1V4I6X8)
  formate + acetyl-CoA = pyruvate + CoA [RHEA:11844]

Pathway: pyruvate fermentation (fermentation) in Clostridium oryzae.
